Chorismate biosynthesis in Streptomyces nymphaeiformis

Class: Metabolic intermediate biosynthesis. Proteins placed by automatic annotation (unreviewed entries).

Sub-pathway: chorismate from D-erythrose 4-phosphate and phosphoenolpyruvate
Step 1 of 7: 3-deoxy-7-phosphoheptulonate synthase (EC 2.5.1.54). Genes: GGE06_000865 (A0A7W7TWT2), GGE06_003895 (A0A7W7U179), GGE06_000271 (A0A7W7X9R5)
  D-erythrose 4-phosphate + phosphoenolpyruvate + H2O = 7-phospho-2-dehydro-3-deoxy-D-arabino-heptonate + phosphate [RHEA:14717]
Step 2 of 7: 3-dehydroquinate synthase (EC 4.2.3.4). Genes: aroB (GGE06_006642, A0A7W7U657), aroB (GGE06_000284, A0A7W7X9G5)
  7-phospho-2-dehydro-3-deoxy-D-arabino-heptonate = 3-dehydroquinate + phosphate [RHEA:21968]
Step 3 of 7: 3-dehydroquinate dehydratase (EC 4.2.1.10). Genes: aroQ (GGE06_006643, A0A7W7U6P0)
  3-dehydroquinate = 3-dehydroshikimate + H2O [RHEA:21096]
Step 5 of 7: shikimate kinase (EC 2.7.1.71). Genes: aroK (GGE06_000268, A0A7W7TWP3), aroK (GGE06_006641, A0A7W7U653)
  shikimate + ATP = 3-phosphoshikimate + ADP + H(+) [RHEA:13121]
Step 6 of 7: 3-phosphoshikimate 1-carboxyvinyltransferase (EC 2.5.1.19). Genes: aroA (GGE06_000266, A0A7W7TUC5), aroA (GGE06_003621, A0A7W7U0C5), aroA (GGE06_004072, A0A7W7U184)
  3-phosphoshikimate + phosphoenolpyruvate = 5-O-(1-carboxyvinyl)-3-phosphoshikimate + phosphate [RHEA:21256]
Step 7 of 7: chorismate synthase (EC 4.2.3.5). Genes: aroC (GGE06_000264, A0A7W7TUI4), aroC (GGE06_006640, A0A7W7U5Y6)
  5-O-(1-carboxyvinyl)-3-phosphoshikimate = chorismate + phosphate [RHEA:21020]
